PGSC0003DMG401003552 targets
Solanum tuberosum, PlantRegMap

Method: promoter scan with the factor's binding motif, no further support

Genes with the motif in their promoter (359):
34G, AMYA1, atpE, PGSC0003DMG400000032, PGSC0003DMG400000328, PGSC0003DMG400000338, PGSC0003DMG400000368, PGSC0003DMG400000559, PGSC0003DMG400000729, PGSC0003DMG400000912, PGSC0003DMG400000978, PGSC0003DMG400001166, PGSC0003DMG400001372, PGSC0003DMG400001377, PGSC0003DMG400001406, PGSC0003DMG400001413, PGSC0003DMG400001478, PGSC0003DMG400001503, PGSC0003DMG400001580, PGSC0003DMG400001617, PGSC0003DMG400001674, PGSC0003DMG400001843, PGSC0003DMG400001969, PGSC0003DMG400002005, PGSC0003DMG400002021,
PGSC0003DMG400002231, PGSC0003DMG400002384, PGSC0003DMG400002937, PGSC0003DMG400003045, PGSC0003DMG400003245, PGSC0003DMG400003319, PGSC0003DMG400003380, PGSC0003DMG400003419, PGSC0003DMG400003731, PGSC0003DMG400003760, PGSC0003DMG400003808, PGSC0003DMG400003942, PGSC0003DMG400003959, PGSC0003DMG400004073, PGSC0003DMG400004083, PGSC0003DMG400004353, PGSC0003DMG400004359, PGSC0003DMG400004554, PGSC0003DMG400004580, PGSC0003DMG400004706, PGSC0003DMG400004913, PGSC0003DMG400005212, PGSC0003DMG400005329, PGSC0003DMG400005749, PGSC0003DMG400005877,
PGSC0003DMG400006029, PGSC0003DMG400006208, PGSC0003DMG400006265, PGSC0003DMG400006266, PGSC0003DMG400006728, PGSC0003DMG400006864, PGSC0003DMG400007039, PGSC0003DMG400007042, PGSC0003DMG400007228, PGSC0003DMG400007295, PGSC0003DMG400008123, PGSC0003DMG400008419, PGSC0003DMG400008619, PGSC0003DMG400008636, PGSC0003DMG400008801, PGSC0003DMG400009002, PGSC0003DMG400009205, PGSC0003DMG400009263, PGSC0003DMG400009350, PGSC0003DMG400009506, PGSC0003DMG400009714, PGSC0003DMG400010082, PGSC0003DMG400010156, PGSC0003DMG400010274, PGSC0003DMG400010278,
PGSC0003DMG400010429, PGSC0003DMG400010472, PGSC0003DMG400010642, PGSC0003DMG400011336, PGSC0003DMG400011574, PGSC0003DMG400011600, PGSC0003DMG400011684, PGSC0003DMG400011724, PGSC0003DMG400011730, PGSC0003DMG400011745, PGSC0003DMG400012023, PGSC0003DMG400012422, PGSC0003DMG400012541, PGSC0003DMG400012645, PGSC0003DMG400012747, PGSC0003DMG400012765, PGSC0003DMG400013259, PGSC0003DMG400013588, PGSC0003DMG400013629, PGSC0003DMG400013768, PGSC0003DMG400013912, PGSC0003DMG400014251, PGSC0003DMG400014263, PGSC0003DMG400014513, PGSC0003DMG400014537,
PGSC0003DMG400014582, PGSC0003DMG400014646, PGSC0003DMG400014899, PGSC0003DMG400015418, PGSC0003DMG400015481, PGSC0003DMG400015874, PGSC0003DMG400016054, PGSC0003DMG400016482, PGSC0003DMG400016493, PGSC0003DMG400016599, PGSC0003DMG400016621, PGSC0003DMG400016623, PGSC0003DMG400016636, PGSC0003DMG400016786, PGSC0003DMG400016954, PGSC0003DMG400017223, PGSC0003DMG400017287, PGSC0003DMG400017434, PGSC0003DMG400017778, PGSC0003DMG400017808, PGSC0003DMG400017885, PGSC0003DMG400017909, PGSC0003DMG400017914, PGSC0003DMG400017951, PGSC0003DMG400017952,
PGSC0003DMG400018375, PGSC0003DMG400018580, PGSC0003DMG400018619, PGSC0003DMG400018800, PGSC0003DMG400019063, PGSC0003DMG400019159, PGSC0003DMG400019174, PGSC0003DMG400019376, PGSC0003DMG400019431, PGSC0003DMG400020183, PGSC0003DMG400020253, PGSC0003DMG400020984, PGSC0003DMG400021105, PGSC0003DMG400021257, PGSC0003DMG400021391, PGSC0003DMG400021418, PGSC0003DMG400021443, PGSC0003DMG400021591, PGSC0003DMG400021831, PGSC0003DMG400021880, PGSC0003DMG400021931, PGSC0003DMG400022152, PGSC0003DMG400022231, PGSC0003DMG400022268, PGSC0003DMG400022348,
PGSC0003DMG400022423, PGSC0003DMG400022462, PGSC0003DMG400022609, PGSC0003DMG400022743, PGSC0003DMG400022782, PGSC0003DMG400022795, PGSC0003DMG400022897, PGSC0003DMG400022911, PGSC0003DMG400022942, PGSC0003DMG400023004, PGSC0003DMG400023151, PGSC0003DMG400023164, PGSC0003DMG400023356, PGSC0003DMG400023422, PGSC0003DMG400023542, PGSC0003DMG400023606, PGSC0003DMG400023662, PGSC0003DMG400023859, PGSC0003DMG400023860, PGSC0003DMG400024146, PGSC0003DMG400024206, PGSC0003DMG400024521, PGSC0003DMG400024615, PGSC0003DMG400024686, PGSC0003DMG400024739,
PGSC0003DMG400024823, PGSC0003DMG400024825, PGSC0003DMG400024852, PGSC0003DMG400025007, PGSC0003DMG400025034, PGSC0003DMG400025479, PGSC0003DMG400025520, PGSC0003DMG400025857, PGSC0003DMG400026145, PGSC0003DMG400026216, PGSC0003DMG400026559, PGSC0003DMG400026690, PGSC0003DMG400026924, PGSC0003DMG400027028, PGSC0003DMG400027224, PGSC0003DMG400027351, PGSC0003DMG400027532, PGSC0003DMG400027784, PGSC0003DMG400027785, PGSC0003DMG400028316, PGSC0003DMG400028384, PGSC0003DMG400028480, PGSC0003DMG400028482, PGSC0003DMG400028632, PGSC0003DMG400028866,
PGSC0003DMG400029073, PGSC0003DMG400029172, PGSC0003DMG400029174, PGSC0003DMG400029427, PGSC0003DMG400029568, PGSC0003DMG400029571, PGSC0003DMG400029647, PGSC0003DMG400029654, PGSC0003DMG400029786, PGSC0003DMG400029838, PGSC0003DMG400030134, PGSC0003DMG400030257, PGSC0003DMG400030417, PGSC0003DMG400030902, PGSC0003DMG400031326, PGSC0003DMG400031455, PGSC0003DMG400031456, PGSC0003DMG400033586, PGSC0003DMG400033614, PGSC0003DMG400033911, PGSC0003DMG400033914, PGSC0003DMG400033945, PGSC0003DMG400034348, PGSC0003DMG400034399, PGSC0003DMG400034449,
PGSC0003DMG400034590, PGSC0003DMG400034594, PGSC0003DMG400034660, PGSC0003DMG400034746, PGSC0003DMG400034943, PGSC0003DMG400035067, PGSC0003DMG400035140, PGSC0003DMG400035266, PGSC0003DMG400035418, PGSC0003DMG400035527, PGSC0003DMG400035665, PGSC0003DMG400035995, PGSC0003DMG400036165, PGSC0003DMG400036179, PGSC0003DMG400036184, PGSC0003DMG400036321, PGSC0003DMG400036414, PGSC0003DMG400036515, PGSC0003DMG400036621, PGSC0003DMG400036632, PGSC0003DMG400037130, PGSC0003DMG400037161, PGSC0003DMG400037333, PGSC0003DMG400037498, PGSC0003DMG400037524,
PGSC0003DMG400037551, PGSC0003DMG400037643, PGSC0003DMG400038275, PGSC0003DMG400038390, PGSC0003DMG400038760, PGSC0003DMG400038772, PGSC0003DMG400038819, PGSC0003DMG400038902, PGSC0003DMG400038907, PGSC0003DMG400039127, PGSC0003DMG400039263, PGSC0003DMG400039282, PGSC0003DMG400039284, PGSC0003DMG400039320, PGSC0003DMG400039438, PGSC0003DMG400039466, PGSC0003DMG400039678, PGSC0003DMG400039708, PGSC0003DMG400040140, PGSC0003DMG400040141, PGSC0003DMG400040608, PGSC0003DMG400041054, PGSC0003DMG400041261, PGSC0003DMG400041405, PGSC0003DMG400042000,
PGSC0003DMG400042040, PGSC0003DMG400042080, PGSC0003DMG400042081, PGSC0003DMG400042226, PGSC0003DMG400042294, PGSC0003DMG400042344, PGSC0003DMG400042481, PGSC0003DMG400042704, PGSC0003DMG400042791, PGSC0003DMG400043110, PGSC0003DMG400043340, PGSC0003DMG400043392, PGSC0003DMG400043425, PGSC0003DMG400043821, PGSC0003DMG400043922, PGSC0003DMG400043984, PGSC0003DMG400044381, PGSC0003DMG400044383, PGSC0003DMG400044460, PGSC0003DMG400044461, PGSC0003DMG400044625, PGSC0003DMG400044662, PGSC0003DMG400044669, PGSC0003DMG400044705, PGSC0003DMG400044743,
PGSC0003DMG400044756, PGSC0003DMG400045160, PGSC0003DMG400045211, PGSC0003DMG400045242, PGSC0003DMG400045458, PGSC0003DMG400045530, PGSC0003DMG400045644, PGSC0003DMG400045980, PGSC0003DMG400046165, PGSC0003DMG400046175, PGSC0003DMG400046198, PGSC0003DMG400046334, PGSC0003DMG400046353, PGSC0003DMG400046370, PGSC0003DMG400046400, PGSC0003DMG400046468, PGSC0003DMG400046551, PGSC0003DMG400046739, PGSC0003DMG400046740, PGSC0003DMG400046995, PGSC0003DMG400047024, PGSC0003DMG400047104, PGSC0003DMG400047120, PGSC0003DMG400047143, PGSC0003DMG400047182,
PGSC0003DMG400047274, PGSC0003DMG400047282, PGSC0003DMG400047291, PGSC0003DMG400047345, PGSC0003DMG401000479, PGSC0003DMG401001235, PGSC0003DMG401001828, PGSC0003DMG401006035, PGSC0003DMG401009595, PGSC0003DMG401010367, PGSC0003DMG401010803, PGSC0003DMG401012214, PGSC0003DMG401014218, PGSC0003DMG401015471, PGSC0003DMG401015891, PGSC0003DMG401017153, PGSC0003DMG401019442, PGSC0003DMG401021412, PGSC0003DMG401025863, PGSC0003DMG401026315, PGSC0003DMG401027355, PGSC0003DMG401032547, PGSC0003DMG402003646, PGSC0003DMG402008665, PGSC0003DMG402012477,
PGSC0003DMG402015009, PGSC0003DMG402018444, PGSC0003DMG402020250, PGSC0003DMG402024140, PGSC0003DMG402026306, PGSC0003DMG402028489, PGSC0003DMG402031260, PGSC0003DMG403005624, PGSC0003DMG403018810
